MapMan bin: Redox homeostasis > thiol-based redox regulation > thioredoxin activities > atypical thioredoxin (ACHT)
Species: Punica granatum
Database: MapMan bin assignment (PLAZA 5.0)
Identifier: 10.4.3.5
Parent bin: Redox homeostasis > thiol-based redox regulation > thioredoxin activities

Genes assigned to this bin (4):
PGR042G2583 PGR044G1134 PGR142G0957 PGR142G3880
